A KEGG organism pathway
Organism: Escherichia sp. E4742 (Prokaryotes > Bacteria > Enterobacteria > Escherichia)
Genes are placed on KEGG's reference pathway by orthology. The organism may not use every step.

[Reaction sequence 1]
1. GTP => 2,5-Diamino-6-(5-phospho-D-ribosylamino)pyrimidin-4(3H)-one. GTP + 4 H2O <=> Formate + 2,5-Diamino-6-(5-phospho-D-ribosylamino)pyrimidin-4(3H)-one + 2 Orthophosphate (R00425, EC 3.5.4.25). Catalysed by GTP cyclohydrolase II: ribA (FEM44_21445).
2. 2,5-Diamino-6-(5-phospho-D-ribosylamino)pyrimidin-4(3H)-one => 5-Amino-6-(5'-phosphoribosylamino)uracil. 2,5-Diamino-6-(5-phospho-D-ribosylamino)pyrimidin-4(3H)-one + H2O <=> 5-Amino-6-(5'-phosphoribosylamino)uracil + Ammonia (R03459, EC 3.5.4.26). Catalysed by diaminohydroxyphosphoribosylaminopyrimidine deaminase / 5-amino-6-(5-phosphoribosylamino)uracil reductase: ribD (FEM44_16610).
3. 5-Amino-6-(5'-phosphoribosylamino)uracil => 5-Amino-6-(5'-phospho-D-ribitylamino)uracil. 5-Amino-6-(5'-phospho-D-ribitylamino)uracil + NADP+ <=> 5-Amino-6-(5'-phosphoribosylamino)uracil + NADPH + H+ (R03458, EC 1.1.1.193). Catalysed by diaminohydroxyphosphoribosylaminopyrimidine deaminase / 5-amino-6-(5-phosphoribosylamino)uracil reductase: ribD.
4. 5-Amino-6-(5'-phospho-D-ribitylamino)uracil => 5-Amino-6-(1-D-ribitylamino)uracil. 5-Amino-6-(5'-phospho-D-ribitylamino)uracil + H2O <=> 5-Amino-6-(1-D-ribitylamino)uracil + Orthophosphate (R07280, EC 3.1.3.104). Catalysed by FMN hydrolase / 5-amino-6-(5-phospho-D-ribitylamino)uracil phosphatase: ybjI (FEM44_18750); FMN hydrolase / 5-amino-6-(5-phospho-D-ribitylamino)uracil phosphatase: yigB (FEM44_09610).
5. New starting compound: D-Ribulose 5-phosphate => L-3,4-Dihydroxybutan-2-one 4-phosphate. D-Ribulose 5-phosphate <=> L-3,4-Dihydroxybutan-2-one 4-phosphate + Formate (R07281, EC 4.1.99.12). Catalysed by 3,4-dihydroxy 2-butanone 4-phosphate synthase: ribB (FEM44_06305).
6. 5-Amino-6-(1-D-ribitylamino)uracil + L-3,4-Dihydroxybutan-2-one 4-phosphate => 6,7-Dimethyl-8-(D-ribityl)lumazine. 5-Amino-6-(1-D-ribitylamino)uracil + L-3,4-Dihydroxybutan-2-one 4-phosphate <=> 6,7-Dimethyl-8-(D-ribityl)lumazine + 2 H2O + Orthophosphate (R04457, EC 2.5.1.78). Catalysed by 6,7-dimethyl-8-ribityllumazine synthase: ribE (FEM44_16615).
7. 6,7-Dimethyl-8-(D-ribityl)lumazine => Riboflavin. 2 6,7-Dimethyl-8-(D-ribityl)lumazine <=> Riboflavin + 5-Amino-6-(1-D-ribitylamino)uracil (R00066, EC 2.5.1.9). Catalysed by riboflavin synthase: FEM44_23245.
8. Riboflavin => FMN. ATP + Riboflavin <=> ADP + FMN (R00549, EC 2.7.1.26). Catalysed by riboflavin kinase / FMN adenylyltransferase: ribF (FEM44_14620).
9. FMN => FAD. ATP + FMN <=> Diphosphate + FAD (R00161, EC 2.7.7.2). Catalysed by riboflavin kinase / FMN adenylyltransferase: ribF.

[Further reactions]
FMN => Riboflavin. FMN + H2O <=> Riboflavin + Orthophosphate (R00548, EC 3.1.3.102, 3.1.3.2). Catalysed by 4-phytase / acid phosphatase: FEM44_19790; acid phosphatase (class B): aphA (FEM44_12150); FMN hydrolase / 5-amino-6-(5-phospho-D-ribitylamino)uracil phosphatase: ybjI; FMN hydrolase / 5-amino-6-(5-phospho-D-ribitylamino)uracil phosphatase: yigB.
Riboflavin => Reduced riboflavin. Reduced riboflavin + NADP+ <=> Riboflavin + NADPH + H+ (R05707, EC 1.5.1.41). Catalysed by NAD(P)H-flavin reductase: FEM44_09395.
FMN => Reduced FMN. Reduced FMN + NAD+ <=> FMN + NADH + H+ (R05705, EC 1.5.1.41). Catalysed by NAD(P)H-flavin reductase: FEM44_09395.
Dimethylallyl phosphate + Reduced FMN => Prenylated FMNH2. Dimethylallyl phosphate + Reduced FMN <=> Prenylated FMNH2 + Orthophosphate (R11225, EC 2.5.1.129). Catalysed by flavin prenyltransferase: FEM44_01735, FEM44_03585.
FMN => Reduced FMN. Reduced FMN + NADP+ <=> FMN + NADPH + H+ (R05706, EC 1.5.1.38). Catalysed by FMN reductase: ssuE (FEM44_19260).
Riboflavin => Reduced riboflavin. Reduced riboflavin + NAD+ <=> Riboflavin + NADH + H+ (R09750, EC 1.5.1.41). Catalysed by NAD(P)H-flavin reductase: FEM44_09395.
Dimethylallyl diphosphate => Dimethylallyl phosphate. Dimethylallyl diphosphate + H2O <=> Dimethylallyl phosphate + Orthophosphate (R12896, EC 3.6.1.-). Catalysed by ADP-ribose diphosphatase: FEM44_06240; phosphatase NudJ: nudJ (FEM44_20820).
Prenol => Dimethylallyl phosphate. Prenol + ATP <=> Dimethylallyl phosphate + ADP (R12897, EC 2.7.1.-). Catalysed by hydroxyethylthiazole kinase: thiM (FEM44_00735).

Name of this pathway: Riboflavin metabolism - Escherichia sp. E4742
KEGG pathway esz00740
Class: Metabolism > Metabolism of cofactors and vitamins

[Modules complete in this genome]
Riboflavin biosynthesis, plants and bacteria, GTP => riboflavin/FMN/FAD (M00125)
